One subsystem of 2850322.3 (emmamglass/ProbioticsAndWomensHealth), a genome-scale metabolic model of Diplocloster modestus: 11 reactions and 12 genes.
The model file names no subsystems; reactions are grouped by the subsystem or pathway that their identifiers have in BiGG, VMH, KEGG or MetaCyc, so a group may be only a fragment of its pathway.
Identifiers like rto:RTO_04670 are KEGG genes, often of other species, which seem to stand in for this genome's matching genes.

reaction | equation | compartment | EC | gene rule | PMID
Gtp 8,9-Hydrolase | H2O + GTP -> Formamidopyrimidine nucleoside triphosphate + H+ | cytosol | 3.5.4.16 | rto:RTO_04670 or fva:FV113G1_34140 | -
Formamidopyrimidine Nucleoside Triphosphate Amidohydrolase | H2O + Formamidopyrimidine nucleoside triphosphate <-> 2,5-Diaminopyrimidine nucleoside triphosphate + Formate + H+ | cytosol | 3.5.4.16 | rto:RTO_04670 or fva:FV113G1_34140 | -
2,5-Diaminopyrimidine Nucleoside Triphosphate Mutase | 2,5-Diaminopyrimidine nucleoside triphosphate <-> 2,5-Diamino-6-(5'-triphosphoryl-3',4'-trihydroxy-2'-oxopentyl)- amino-4-oxopyrimidine | cytosol | 3.5.4.16 | rto:RTO_04670 or fva:FV113G1_34140 | -
2-Amino-4-Hydroxy-6-(Erythro-1,2,3-Trihydroxypropyl) Dihydropteridine Triphosphate Hydrolase | 2,5-Diamino-6-(5'-triphosphoryl-3',4'-trihydroxy-2'-oxopentyl)- amino-4-oxopyrimidine -> 7,8-Dihydroneopterin 3'-triphosphate + H2O | cytosol | 3.5.4.16 | rto:RTO_04670 or fva:FV113G1_34140 | -
2-Amino-4-Hydroxy-6-(Erythro-1,2,3-Trihydroxypropyl) Dihydropteridine Triphosphate Phosphohydrolase (Alkaline Optimum) | 3 H2O + 7,8-Dihydroneopterin 3'-triphosphate -> Dihydroneopterin + 3 Phosphate + 2 H+ | cytosol | 3.1.3.1 | llm:llmg_1854 | -
Dihydroneopterin Aldolase | Dihydroneopterin <-> Glycolaldehyde + 6-hydroxymethyl dihydropterin | cytosol | 4.1.2.25 | csci:HDCHBGLK_03410 | -
2-Amino-4-hydroxy-6-hydroxymethyl-7,8-dihydropteridine:4- | 6-hydroxymethyl dihydropterin + ABEE <-> H2O + Dihydropteroate | cytosol | 2.5.1.15 | rto:RTO_04690 | -
7,8-dihydrofolate synthetase | Dihydropteroate + ATP + L-Glutamate -> Dihydrofolate + ADP + Phosphate + H+ | cytosol | 6.3.2.12, 6.3.2.17 | bpro:PMF13cell1_02143 or rob:CK5_20390 | -
2-amino-4-hydroxy-6-hydroxymethyldihydropteridine diphosphokinase | ATP + 6-hydroxymethyl dihydropterin <-> AMP + 2 H+ + 2-Amino-4-hydroxy-6-hydroxymethyl-7-8-dihydropteridinediphosphate | cytosol | 2.7.6.3 | csci:HDCHBGLK_03410 | -
(2-amino-4-hydroxy-7,8-dihydropteridin-6-yl)methyl-diphosphate:4-aminobenzoate 2-amino-4-hydroxydihydropteridine-6-methenyltransferase | ABEE + 2-Amino-4-hydroxy-6-hydroxymethyl-7-8-dihydropteridinediphosphate -> PPi + Dihydropteroate | cytosol | 2.5.1.15 | rto:RTO_04690 | -
Molybdenum Cofactor Biosynthesis Protein 1 | H2O + GTP -> 8-amino-2,12,12-trihydroxy-4,4a,5a,6,9,10,11,11a,12,12a-decahydro-[1,3,2]dioxaphosphinino[4',5':5,6]pyrano[3,2-g]pteridine 2-oxide + PPi + H+ | cytosol | 4.1.99.18 | mez:Mtc_1228 or acac:EYQ97_08685 or mtuh:I917_06110 or awo:Awo_c14230 or pace:A6070_02180 | -

Subsystem: Folate biosynthesis